Organism: Lutibacter profundi LP1, genome GCF_001543325.1 (Bacteroidota); 14 of 15 orthologous groups of one pathway present.

- NuoB, NADH:ubiquinone oxidoreductase 20 kD subunit (chain B) or related Fe-S oxidoreductase (COG0377; EC 7.1.1.2): Lupro_RS09995 (WP_068209572.1, 199 aa)
  a ubiquinone + NADH + 5 H(+)(in) = a ubiquinol + NAD(+) + 4 H(+)(out)
- NuoD, NADH:ubiquinone oxidoreductase 49 kD subunit (chain D) (COG0649; EC 7.1.1.2): Lupro_RS09985 (WP_068209566.1, 373 aa)
  a ubiquinone + NADH + 5 H(+)(in) = a ubiquinol + NAD(+) + 4 H(+)(out)
- NuoK, NADH:ubiquinone oxidoreductase subunit 11 or 4L (chain K) (COG0713; EC 7.1.1.2): Lupro_RS09965 (WP_068209557.1, 105 aa)
  a ubiquinone + NADH + 5 H(+)(in) = a ubiquinol + NAD(+) + 4 H(+)(out)
- NuoA, NADH:ubiquinone oxidoreductase subunit 3 (chain A) (COG0838; EC 7.1.1.2): Lupro_RS10000 (WP_068209575.1, 116 aa)
  a ubiquinone + NADH + 5 H(+)(in) = a ubiquinol + NAD(+) + 4 H(+)(out)
- NuoJ, NADH:ubiquinone oxidoreductase subunit 6 (chain J) (COG0839; EC 7.1.1.2): Lupro_RS09970 (WP_068209560.1, 169 aa)
  a ubiquinone + NADH + 5 H(+)(in) = a ubiquinol + NAD(+) + 4 H(+)(out)
- NuoC, NADH:ubiquinone oxidoreductase 27 kD subunit (chain C) (COG0852; EC 7.1.1.2): Lupro_RS09990 (WP_068209569.1, 153 aa)
  a ubiquinone + NADH + 5 H(+)(in) = a ubiquinol + NAD(+) + 4 H(+)(out)
- NuoH, NADH:ubiquinone oxidoreductase subunit 1 (chain H) (COG1005; EC 7.1.1.2): Lupro_RS09980 (WP_227807440.1, 359 aa)
  a ubiquinone + NADH + 5 H(+)(in) = a ubiquinol + NAD(+) + 4 H(+)(out)
- NuoN, NADH:ubiquinone oxidoreductase subunit 2 (chain N) (COG1007; EC 7.1.1.2): Lupro_RS09950 (WP_068209547.1, 474 aa)
  a ubiquinone + NADH + 5 H(+)(in) = a ubiquinol + NAD(+) + 4 H(+)(out)
- NuoM, NADH:ubiquinone oxidoreductase subunit 4 (chain M) (COG1008; EC 7.1.1.2): Lupro_RS09955 (WP_068209551.1, 495 aa)
  a ubiquinone + NADH + 5 H(+)(in) = a ubiquinol + NAD(+) + 4 H(+)(out)
- NuoL, Membrane H+-translocase/NADH:ubiquinone oxidoreductase subunit 5 (chain L)/Multisubunit Na+/H+ antiporter, MnhA subunit (COG1009; EC 7.1.1.2): Lupro_RS09960 (WP_068209554.1, 638 aa)
  a ubiquinone + NADH + 5 H(+)(in) = a ubiquinol + NAD(+) + 4 H(+)(out)
- NuoG, NADH dehydrogenase/NADH:ubiquinone oxidoreductase 75 kD subunit (chain G) (COG1034; EC 7.1.1.2): Lupro_RS13115 (WP_082703851.1, 420 aa)
  a ubiquinone + NADH + 5 H(+)(in) = a ubiquinol + NAD(+) + 4 H(+)(out)
- NuoI, Formate hydrogenlyase subunit 6/NADH:ubiquinone oxidoreductase 23 kD subunit (chain I) (COG1143; EC 7.1.1.2): Lupro_RS04535 (WP_068206677.1, 76 aa), Lupro_RS09975 (WP_068209563.1, 158 aa)
  a ubiquinone + NADH + 5 H(+)(in) = a ubiquinol + NAD(+) + 4 H(+)(out)
- NuoF, NADH:ubiquinone oxidoreductase, NADH-binding 51 kD subunit (chain F) (COG1894; EC 7.1.1.2): Lupro_RS00310 (WP_068205514.1, 550 aa), Lupro_RS04110 (WP_082703850.1, 574 aa)
  a ubiquinone + NADH + 5 H(+)(in) = a ubiquinol + NAD(+) + 4 H(+)(out)
- NuoE, NADH:ubiquinone oxidoreductase 24 kD subunit (chain E) (COG1905; EC 7.1.1.2): Lupro_RS00310 (WP_068205514.1, 550 aa), Lupro_RS04110 (WP_082703850.1, 574 aa)
  a ubiquinone + NADH + 5 H(+)(in) = a ubiquinol + NAD(+) + 4 H(+)(out)
Not found in this genome: NDUFA12 (COG3761)

Pathway or system: NADH dehydrogenase.
